Organism: Cohnella nanjingensis. Proteins placed by automatic annotation (unreviewed entries).

Sub-pathway: UDP-N-acetyl-alpha-D-glucosamine from N-acetyl-alpha-D-glucosamine 1-phosphate
Step 1 of 1: UDP-N-acetylglucosamine diphosphorylase (EC 2.7.7.23); glucosamine-1-phosphate N-acetyltransferase (EC 2.3.1.157). Genes: glmU (H7C19_29930, A0A7X0VIF7)
  N-acetyl-alpha-D-glucosamine 1-phosphate + UTP + H(+) = UDP-N-acetyl-alpha-D-glucosamine + diphosphate [RHEA:13509]
  alpha-D-glucosamine 1-phosphate + acetyl-CoA = N-acetyl-alpha-D-glucosamine 1-phosphate + CoA + H(+) [RHEA:13725]

Pathway: UDP-N-acetyl-alpha-D-glucosamine biosynthesis (nucleotide-sugar biosynthesis) in Cohnella nanjingensis.
